UDP-N-acetyl-alpha-D-glucosamine biosynthesis in Pipra filicauda

Class: Nucleotide-sugar biosynthesis. Proteins placed by automatic annotation (unreviewed entries).

Sub-pathway: N-acetyl-alpha-D-glucosamine 1-phosphate from alpha-D-glucosamine 6-phosphate (route I)
Step 1 of 2: glucosamine-phosphate N-acetyltransferase (EC 2.3.1.4). Genes: GNPNAT1 (A0A6J2GXP8)
  D-glucosamine 6-phosphate + acetyl-CoA = N-acetyl-D-glucosamine 6-phosphate + CoA + H(+) [RHEA:10292]
Step 2 of 2: phosphoacetylglucosamine mutase (EC 5.4.2.3). Genes: PGM3 (A0A6J2IH35)
  N-acetyl-alpha-D-glucosamine 1-phosphate = N-acetyl-D-glucosamine 6-phosphate [RHEA:23804]

Sub-pathway: alpha-D-glucosamine 6-phosphate from D-fructose 6-phosphate
Step 1 of 1: glutamine--fructose-6-phosphate transaminase (isomerizing) (EC 2.6.1.16). Genes: GFPT2 (A0A6J2GXU9), GFPT1 (A0A7R5KVE6)
  D-fructose 6-phosphate + L-glutamine = D-glucosamine 6-phosphate + L-glutamate [RHEA:13237]
